L-isoleucine biosynthesis in Sedimentisphaera cyanobacteriorum

Class: Amino-acid biosynthesis. Proteins placed by automatic annotation (unreviewed entries).

Sub-pathway: 2-oxobutanoate from pyruvate
Step 1 of 3: (R)-citramalate synthase (EC 2.3.3.21). Genes: leuA_2 (L21SP3_01547, A0A1Q2HR72)
  pyruvate + acetyl-CoA + H2O = (3R)-citramalate + CoA + H(+) [RHEA:19045]

Sub-pathway: L-isoleucine from 2-oxobutanoate
Step 1 of 4: acetolactate synthase (EC 2.2.1.6). Genes: ilvH (L21SP3_01113, A0A1Q2HPK8), ilvB (L21SP3_01114, A0A1Q2HPQ8)
  2 pyruvate + H(+) = (2S)-2-acetolactate + CO2 [RHEA:25249]
Step 2 of 4: ketol-acid reductoisomerase (NADP(+)) (EC 1.1.1.86); ketol-acid reductoisomerase [NAD(P)(+)] (EC 1.1.1.383). Genes: ilvC (L21SP3_01112, A0A1Q2HPD6)
  (2R)-2,3-dihydroxy-3-methylbutanoate + NADP(+) = (2S)-2-acetolactate + NADPH + H(+) [RHEA:22068]
  (2R,3R)-2,3-dihydroxy-3-methylpentanoate + NADP(+) = (S)-2-ethyl-2-hydroxy-3-oxobutanoate + NADPH + H(+) [RHEA:13493]
Step 3 of 4: dihydroxy-acid dehydratase (EC 4.2.1.9). Genes: ilvD (L21SP3_01074, A0A1Q2HP86)
  (2R)-2,3-dihydroxy-3-methylbutanoate = 3-methyl-2-oxobutanoate + H2O [RHEA:24809]
  (2R,3R)-2,3-dihydroxy-3-methylpentanoate = (S)-3-methyl-2-oxopentanoate + H2O [RHEA:27694]
Step 4 of 4: branched-chain-amino-acid transaminase (EC 2.6.1.42). Genes: ilvE (L21SP3_00306, A0A1Q2HM46)
  L-leucine + 2-oxoglutarate = 4-methyl-2-oxopentanoate + L-glutamate [RHEA:18321]
  L-valine + 2-oxoglutarate = 3-methyl-2-oxobutanoate + L-glutamate [RHEA:24813]
  L-isoleucine + 2-oxoglutarate = (S)-3-methyl-2-oxopentanoate + L-glutamate [RHEA:24801]
